FAD biosynthesis in Alkalicoccus saliphilus

Class: Cofactor biosynthesis. Proteins placed by automatic annotation (unreviewed entries).

Sub-pathway: FAD from FMN
Step 1 of 1: FAD synthase (EC 2.7.7.2); riboflavin kinase (EC 2.7.1.26). Genes: C6Y45_04665 (A0A2T4U8B2)
  FMN + ATP + H(+) = FAD + diphosphate [RHEA:17237]
  riboflavin + ATP = FMN + ADP + H(+) [RHEA:14357]
